EMBL GEMs Bacillus acidiproducens DSM 23148: Exchange and demand reactions
Organism: Bacillus acidiproducens DSM 23148
175 reactions.

Boundary reactions, extracellular space, both ways: D-Glucose; H2O; 2',3'-Cyclic AMP; 2',3'-Cyclic CMP; 2',3'-Cyclic GMP; 2',3'-Cyclic UMP; 2-Dehydro-D-gluconate; H+; 2-Phosphoglycolate; L-Leucine; 3'-AMP; 3'-cmp; 3'-GMP; 3-Methylbutanoic acid; L-alanine-D-glutamate-meso-2,6-diaminoheptanedioate; 3'-UMP; 4-Aminobenzoate; 4-Hydroxybenzaldehyde; L-Alanine; Chloride; 5-Methylthio-D-ribose; Dextrin; L-Arabinose; L Arabinitol; 4-Aminobutanoate; Acetaldehyde; Acetate; Choline; N-Acetylneuraminate; Phosphate; Riboflavin; Ammonium; 2-Oxoglutarate; L-Malate; D-Alanyl-D-alanine; D-Alanine; L-Glutamine; Glycine; L-Serine; L-Arginine; Allantoin; Cys-Gly; Maltose; N-Acetyl-D-glucosamine(anhydrous)N-Acetylmuramic acid; D Arabinose; Fe3+; L-Lysine; L-Aspartate; L-Phenylalanine; Potassium; L-Proline; Beta-Alanine; Methanol; Butanesulfonate; Butyrate (n-C4:0); Benzaldehyde; Benzoate; Calcium; 1,5-Diaminopentane; Citrate; Magnesium; Mn2+; Co2+; Zinc; Succinate; Formate; Oxalate; CO2; L-Carnitine; Cu2+; Cu+; O2; L-Glutamate; Cytidine; Diacetyl; Deoxyribose; D-Serine; D-Galacturonate; Ethanolamine; Ethanesulfonate; Ethanol; H2; Fe2+; Enterochelin; Fe-enterobactin; Folate; D-Fructose; Fructoselysine; D-Fructuronate; Fumarate; Sn-Glycero-3-phosphoethanolamine; Glycerophosphoglycerol; D-Galactose; Galactitol; D-Glucosamine; Reduced glutathione; D-Gluconate; D Gluconate; D-Glucuronate; Glycerol 3-phosphate; Glycine betaine; Glycolate; Glycerol; Guanosine; Oxidized glutathione; Hydrogen peroxide; Guanine; Hydrogen sulfide; Protoheme; Hexanesulfonate; L-Histidine; 4-Hydroxyphenylacetate; Hypoxanthine; Taurine; Isocitrate; L-Isoleucine; Myo-Inositol; Isethionic acid; L-alanine-D-glutamate; L-Lactate; Maltoheptaose; D-Mannose; Two linked disacharide pentapeptide murein units (uncrosslinked, middle of chain); Two disacharide linked murein units, pentapeptide crosslinked tetrapeptide (A2pm->D-ala) (middle of chain); Two disacharide linked murein units, pentapeptide corsslinked tripeptide (A2pm->A2pm) (middle of chain); Three linked disacharide pentapeptide murein units (uncrosslinked, middle of chain); Three disacharide linked murein units (pentapeptide crosslinked tetrapeptide (A2pm->D-ala) tetrapeptide corsslinked tetrapeptide (A2pm->D-ala)) (middle of chain); Two disacharide linked murein units, tetrapeptide corsslinked tetrapeptide (A2pm->D-ala) (middle of chain); Three disacharide linked murein units (tetrapeptide crosslinked tetrapeptide (A2pm->D-ala) & tetrapeptide corsslinked tetrapeptide (A2pm->D-ala)) (middle of chain); Two linked disacharide pentapeptide and tetrapeptide murein units (uncrosslinked, middle of chain); Two linked disacharide tetrapeptide murein units (uncrosslinked, middle of chain); Two linked disacharide tetrapeptide and tripeptide murein units (uncrosslinked, middle of chain); Two linked disacharide pentapeptide and tripeptide murein units (uncrosslinked, middle of chain); L-Methionine; D-Mannitol; Undecaprenyl-diphospho-N-acetylmuramoyl-(N-acetylglucosamine)-L-ala-D-glu-meso-2,6-diaminopimeloyl-D-ala-D-ala; Undecaprenyl diphosphate; Methanesulfonate; Nitrous oxide; Nitrite; UMP; Nitrate; Nitric oxide; Uridine; Oxaloacetate; Undecaprenyl diphosphate galactose-rhamnose-mannose-abequose-acetyl; Octanoate (n-C8:0); L Ornithine; Orotate; (R)-Pantothenate.

Boundary reactions, extracellular space, both ways: Propionate (n-C3:0); L-Prolinylglycine; Putrescine; Pyruvate; Sulfate; Urate; L-Tryptophan; L-Tyrosine; L-Valine; Raffinose; Spermidine; L-Rhamnose; D-Sorbitol; Sulfur; Sucrose; Thiamin; Thymidine; Toluene; Uracil; Xanthine; D-Xylose.

Boundary reactions, cytosol, leaves the system: P-Cresol; 5'-deoxyribose; Aminoacetaldehyde; (2R,4S)-2-methyl-2,3,3,4-tetrahydroxytetrahydrofuran.